Organism: Bartonella bovis 91-4. Proteins placed by automatic annotation (unreviewed entries).

Sub-pathway: 2-oxobutanoate from L-threonine
Step 1 of 1: threonine ammonia-lyase (EC 4.3.1.19). Genes: ilvA (BBbe_07990, N6UJ89)
  L-threonine = 2-oxobutanoate + NH4(+) [RHEA:22108]

Sub-pathway: L-isoleucine from 2-oxobutanoate
Step 1 of 4: acetolactate synthase (EC 2.2.1.6). Genes: ilvB (BBbe_08680, N6ULS6)
  2 pyruvate + H(+) = (2S)-2-acetolactate + CO2 [RHEA:25249]
Step 2 of 4: ketol-acid reductoisomerase (NADP(+)) (EC 1.1.1.86); ketol-acid reductoisomerase [NAD(P)(+)] (EC 1.1.1.383). Genes: ilvC (BBbe_08650, N6VBJ1)
  (2R)-2,3-dihydroxy-3-methylbutanoate + NADP(+) = (2S)-2-acetolactate + NADPH + H(+) [RHEA:22068]
  (2R,3R)-2,3-dihydroxy-3-methylpentanoate + NADP(+) = (S)-2-ethyl-2-hydroxy-3-oxobutanoate + NADPH + H(+) [RHEA:13493]
Step 3 of 4: dihydroxy-acid dehydratase (EC 4.2.1.9). Genes: ilvD (BBbe_00830, N6URP4)
  (2R)-2,3-dihydroxy-3-methylbutanoate = 3-methyl-2-oxobutanoate + H2O [RHEA:24809]
  (2R,3R)-2,3-dihydroxy-3-methylpentanoate = (S)-3-methyl-2-oxopentanoate + H2O [RHEA:27694]
Step 4 of 4: branched-chain-amino-acid transaminase (EC 2.6.1.42). Genes: ilvE (BBbe_07320, N6UQJ7)
  L-isoleucine + 2-oxoglutarate = (S)-3-methyl-2-oxopentanoate + L-glutamate [RHEA:24801]
  L-valine + 2-oxoglutarate = 3-methyl-2-oxobutanoate + L-glutamate [RHEA:24813]
  L-leucine + 2-oxoglutarate = 4-methyl-2-oxopentanoate + L-glutamate [RHEA:18321]

Pathway: L-isoleucine biosynthesis (amino-acid biosynthesis) in Bartonella bovis 91-4.
